Peptidoglycan recycling in Cryobacterium tepidiphilum

Class: Cell wall biogenesis. Proteins placed by automatic annotation (unreviewed entries).

Member: anhydro-N-acetylmuramic acid kinase (EC 2.7.1.170). Genes: anmK (EEJ31_04440, A0A3M8LI02)
  1,6-anhydro-N-acetyl-beta-muramate + ATP + H2O = N-acetyl-D-muramate 6-phosphate + ADP + H(+) [RHEA:24952]
